Lipoprotein biosynthesis (signal peptide cleavage) in Streptomyces caatingaensis

Class: Protein modification. Proteins placed by automatic annotation (unreviewed entries).

Other members. Genes: lspA (AC230_08515, A0A0K9XH37)
